A KEGG organism pathway
Organism: Candidatus Electrothrix sp. GW3-4 (Prokaryotes > Bacteria > Thermodesulfobacteriota > Electrothrix)
The steps and any description are KEGG's general ones. This genome's genes are matched to them by orthology.
Only part of this genome's gene assignments is listed here.

Interactions and regulation (reference wiring, genes placed by orthology)
* lpxA activates KDO2-lipid A.

Genes
* lpxA (WGN25_05765): UDP-N-acetylglucosamine acyltransferase [K00677; EC 2.3.1.129]
* WGN25_05040: phosphoethanolamine--lipid A transferase [K03760; EC 2.7.8.43]
* WGN25_06940: peptidylprolyl isomerase [K03767; EC 5.2.1.8]
* WGN25_00920: HAMP domain-containing sensor histidine kinase [K07640; EC 2.7.13.3]

Name of this pathway: Cationic antimicrobial peptide (CAMP) resistance - Candidatus Electrothrix sp. GW3-4
KEGG pathway elgw01503
Class: Human Diseases > Drug resistance: antimicrobial
